Cobalamine/B12 biosynthesis in Cyanobium gracile PCC 6307

Genome GCF_000316515.1 (Cyanobacteriota); 19 of 24 orthologous groups present.

- CysG, Uroporphyrinogen-III C-methyltransferase (COG0007; EC 2.1.1.107): CYAGR_RS11585 (WP_015110006.1, 269 aa)
- CobF, Precorrin-2 methylase (COG2243; EC 2.1.1.130): CYAGR_RS14100 (WP_015110508.1, 236 aa)
- CobJ, Precorrin-3B methylase (COG1010; EC 2.1.1.131): CYAGR_RS08750 (WP_083891369.1, 597 aa)
- CobM, Precorrin-4 methylase (COG2875; EC 2.1.1.133;EC 2.1.1.271): CYAGR_RS15315 (WP_015110752.1, 254 aa)
- CobK, Precorrin-6x reductase (COG2099; EC 1.3.1.54): CYAGR_RS00370 (WP_051016973.1, 281 aa)
- CobL, Precorrin-6B methylase 1 (COG2241; EC 2.1.1.132): CYAGR_RS05905 (WP_043326638.1, 418 aa)
- CobL, Precorrin-6B methylase 2 (COG2242; EC 2.1.1.132): CYAGR_RS01020 (WP_156818334.1, 202 aa), CYAGR_RS05905 (WP_043326638.1, 418 aa)
- CobH, Precorrin-8X methylmutase CbiC/CobH (COG2082; EC 5.4.99.61): CYAGR_RS10705 (WP_015109828.1, 227 aa)
- CobB, Cobyrinic acid a,c-diamide synthase (COG1797; EC 6.3.5.9;EC6.3.5.11): CYAGR_RS01345 (WP_015107963.1, 495 aa)
- CobN, Cobalamin biosynthesis protein CobN, Mg-chelatase (COG1429; EC 6.6.1.2): CYAGR_RS02615 (WP_015108212.1, 1259 aa), CYAGR_RS03680 (WP_015108431.1, 1338 aa)
- BtuR, ATP:corrinoid adenosyltransferase (COG2109; EC 2.5.1.17): CYAGR_RS00260 (WP_015107732.1, 234 aa), CYAGR_RS07880 (WP_015109271.1, 387 aa), CYAGR_RS09665 (WP_015109621.1, 199 aa)
- CobQ, Cobyric acid synthase (COG1492; EC 6.3.5.10): CYAGR_RS05555 (WP_043326587.1, 505 aa)
- CbiB, Cobalamin biosynthesis protein CobD/CbiB (COG1270; EC 6.3.1.10): CYAGR_RS06435 (WP_015108986.1, 337 aa)
- CobU, Adenosyl cobinamide kinase/adenosyl cobinamide phosphate guanylyltransferase (COG2087; EC 2.7.7.62;EC 2.7.1.156): CYAGR_RS02475 (WP_015108185.1, 192 aa)
- CobS, Cobalamin synthase CobS (adenosylcobinamide-GDP ribazoletransferase) (COG0368; EC 2.7.8.26): CYAGR_RS09835 (WP_015109654.1, 256 aa)
- SirB, Sirohydrochlorin ferrochelatase (COG2138; EC 4.99.1.3): CYAGR_RS03855 (WP_015108466.1, 370 aa)
- CbiG, Cobalt-precorrin 5A hydrolase (COG2073; EC 3.7.1.12): CYAGR_RS08750 (WP_083891369.1, 597 aa)
- CbiD, Cobalt-precorrin-5B methyltransferase (COG1903; EC 2.1.1.195): CYAGR_RS10880 (WP_051017119.1, 377 aa)
- CobT, NaMN:DMB phosphoribosyltransferase (COG2038; EC 2.4.2.21): CYAGR_RS15120 (WP_015110716.1, 381 aa)
Not found in this genome: CobT2 (COG4547), PduO (COG2096), CobY (COG2266), CbiK (COG4822), CbiZ (COG1865)
